# SEMA3C
Organism: Equus caballus

Receptors in cell-cell communication lists:
- NRP1: listed by ConnectomeDB2025; inferred from the human pair; PMID 26053665, 26194913, 9331348, 9883722
- NRP2: listed by ConnectomeDB2025; inferred from the human pair; PMID 10196546, 9331348
- PLXNA4: listed by ConnectomeDB2025; inferred from the human pair; PMID 29661844
- PLXNB1: listed by ConnectomeDB2025; inferred from the human pair; PMID 29348142
- PLXND1: listed by ConnectomeDB2025; inferred from the human pair; PMID 15239958, 26194913